One subsystem of EMBL GEMs Tepidibacillus decaturensis Z9, a genome-scale metabolic model of Tepidibacillus decaturensis Z9: 3 reactions and 3 genes.
The model file names no subsystems; reactions are grouped by the subsystem or pathway that their identifiers have in BiGG, VMH, KEGG or MetaCyc, so a group may be only a fragment of its pathway.

1. Adenylate kinase (Inorganic triphosphate), EC 2.7.4.3
   AMP + Inorganic triphosphate ⇌ ADP + Diphosphate  (cytosol)
   Genes: WP_068727256.1

2. CTP synthase  NH3, EC 6.3.4.2
   ATP + Ammonium + UTP → ADP + CTP + 2 H+ + Phosphate  (cytosol)
   Genes: WP_068726687.1

3. 5-Methylcytosine aminohydrolase, EC 3.5.4.1
   H+ + H2O + 5-Methylcytosine ⇌ Ammonium + Thymine  (cytosol)
   Genes: WP_068726987.1

Subsystem: Nucleotide Metabolism